Organism: Chlamydomonas reinhardtii
Source: MapMan bin assignment (MapMan 3, JGI v5.5)

Genes assigned to this bin (5):
- CHLRE_02g113200v5 (uncharacterized protein)
- CHLRE_03g146627v5 (uncharacterized protein)
- CHLRE_03g207250v5 (uncharacterized protein)
- CHLRE_12g530600v5 (uncharacterized protein)
- CHLRE_12g530650v5 (uncharacterized protein)

MapMan bin: N-metabolism > ammonia metabolism > glutamine synthetase
Identifier: 12.2.2
Parent bin: N-metabolism > ammonia metabolism
